D-alanine biosynthesis in Streptomyces cadmiisoli

Class: Amino-acid biosynthesis. Proteins placed by automatic annotation (unreviewed entries).

Sub-pathway: D-alanine from L-alanine
Step 1 of 1: alanine racemase (EC 5.1.1.1). Genes: alr (DN051_16685, A0A2Z4IZ24)
  L-alanine = D-alanine [RHEA:20249]
